AMP biosynthesis via salvage pathway in Methylobacterium haplocladii

Class: Purine metabolism. Proteins placed by automatic annotation (unreviewed entries).

Sub-pathway: AMP from ADP
Step 1 of 1: adenylate kinase (EC 2.7.4.3). Genes: adk (MHA02_41470, A0A512IVL7)
  AMP + ATP = 2 ADP [RHEA:12973]

Sub-pathway: AMP from adenine
Step 1 of 1: adenine phosphoribosyltransferase (EC 2.4.2.7). Genes: apt (MHA02_09610, A0A512ILH6)
  AMP + diphosphate = 5-phospho-alpha-D-ribose 1-diphosphate + adenine [RHEA:16609]
